Amino Acid Metabolism in Devosia geojensis BD c194
Subsystem of EMBL GEMs Devosia geojensis BD c194, a genome-scale metabolic model of Devosia geojensis BD c194. It holds 4 reactions and 5 genes.
The model file names no subsystems; reactions are grouped by the subsystem or pathway that their identifiers have in BiGG, VMH, KEGG or MetaCyc, so a group may be only a fragment of its pathway.

reaction | equation | compartment | EC | gene rule | PMID
ALAD_L: L-alanine dehydrogenase | L-Alanine + H2O + Nicotinamide adenine dinucleotide → H+ + Nicotinamide adenine dinucleotide - reduced + Ammonium + Pyruvate | cytosol | 1.4.1.1 | WP_046107541.1 | -
CSPMDDH: Carboxyspermidine dehydrogenase | L-Aspartate 4-semialdehyde + H+ + Nicotinamide adenine dinucleotide phosphate - reduced + Putrescine → H2O + Nicotinamide adenine dinucleotide phosphate + Carboxyspermidine | cytosol | 1.5.1.43 | WP_046107126.1 | -
CSPMDDC: Carboxynorspermidine decarboxylase | H+ + Carboxyspermidine → CO2 + Spermidine | cytosol | 4.1.1.96 | WP_046107128.1 | -
ORNTAC: Ornithine transacetylase | N2-Acetyl-L-ornithine + L-Glutamate ⇌ N-Acetyl-L-glutamate + Ornithine | cytosol | 2.3.1.35 | WP_046109556.1 or WP_046110700.1 | -

Genes: WP_046107541.1, WP_046107128.1, WP_046107126.1, WP_046109556.1, WP_046110700.1